Regulon: Gorai.007G116100 targets
Species: Gossypium raimondii
Database: PlantRegMap
Method: promoter scan with the factor's binding motif, no further support

Genes with the motif in their promoter (322):
Gorai.001G025000, Gorai.001G047100, Gorai.001G054300, Gorai.001G056500, Gorai.001G063800, Gorai.001G100500, Gorai.001G123200, Gorai.001G130600, Gorai.001G160300, Gorai.001G163600, Gorai.001G165100, Gorai.001G180700, Gorai.001G184600, Gorai.001G198900, Gorai.001G247900, Gorai.001G257200, Gorai.001G262800, Gorai.002G002300, Gorai.002G002500, Gorai.002G093200, Gorai.002G094100, Gorai.002G119800, Gorai.002G120300, Gorai.002G141100, Gorai.002G159200,
Gorai.002G182500, Gorai.002G189400, Gorai.002G194000, Gorai.002G207500, Gorai.002G266900, Gorai.003G010400, Gorai.003G016300, Gorai.003G041500, Gorai.003G042800, Gorai.003G045800, Gorai.003G051800, Gorai.003G068200, Gorai.003G074300, Gorai.003G075700, Gorai.003G101000, Gorai.003G103300, Gorai.003G126700, Gorai.003G144300, Gorai.003G153700, Gorai.003G157100, Gorai.003G162000, Gorai.003G162100, Gorai.003G172200, Gorai.003G172300, Gorai.004G011900,
Gorai.004G012800, Gorai.004G013100, Gorai.004G014900, Gorai.004G031800, Gorai.004G053200, Gorai.004G057000, Gorai.004G057100, Gorai.004G061500, Gorai.004G068200, Gorai.004G083800, Gorai.004G083900, Gorai.004G098700, Gorai.004G115900, Gorai.004G120300, Gorai.004G122700, Gorai.004G150900, Gorai.004G165800, Gorai.004G166100, Gorai.004G195200, Gorai.004G196500, Gorai.004G203300, Gorai.004G210500, Gorai.004G211800, Gorai.004G212200, Gorai.004G240400,
Gorai.004G243800, Gorai.004G262500, Gorai.004G265600, Gorai.004G265700, Gorai.004G269100, Gorai.004G273300, Gorai.004G273400, Gorai.004G275300, Gorai.004G288100, Gorai.005G025200, Gorai.005G030000, Gorai.005G042400, Gorai.005G045100, Gorai.005G049600, Gorai.005G050200, Gorai.005G055900, Gorai.005G074800, Gorai.005G082700, Gorai.005G107100, Gorai.005G107200, Gorai.005G113900, Gorai.005G140500, Gorai.005G161800, Gorai.005G167400, Gorai.005G170500,
Gorai.005G170900, Gorai.005G174800, Gorai.005G178400, Gorai.005G211100, Gorai.005G229900, Gorai.005G234700, Gorai.005G238700, Gorai.005G240500, Gorai.005G259200, Gorai.006G014100, Gorai.006G027700, Gorai.006G044500, Gorai.006G059600, Gorai.006G078700, Gorai.006G078900, Gorai.006G085700, Gorai.006G087300, Gorai.006G094400, Gorai.006G125100, Gorai.006G136200, Gorai.006G145900, Gorai.006G146300, Gorai.006G184900, Gorai.006G197500, Gorai.006G214700,
Gorai.006G219800, Gorai.006G249300, Gorai.006G262900, Gorai.006G263100, Gorai.006G271400, Gorai.007G012100, Gorai.007G040500, Gorai.007G041400, Gorai.007G043100, Gorai.007G051300, Gorai.007G054800, Gorai.007G057400, Gorai.007G065000, Gorai.007G067600, Gorai.007G069800, Gorai.007G070900, Gorai.007G098300, Gorai.007G101300, Gorai.007G102500, Gorai.007G110700, Gorai.007G112000, Gorai.007G112700, Gorai.007G145800, Gorai.007G152500, Gorai.007G162600,
Gorai.007G175900, Gorai.007G187100, Gorai.007G201400, Gorai.007G201500, Gorai.007G211300, Gorai.007G229800, Gorai.007G253700, Gorai.007G276300, Gorai.007G308500, Gorai.007G314500, Gorai.007G315500, Gorai.007G354900, Gorai.007G361700, Gorai.007G367500, Gorai.007G371100, Gorai.007G377900, Gorai.008G002700, Gorai.008G011100, Gorai.008G029000, Gorai.008G054600, Gorai.008G064500, Gorai.008G073200, Gorai.008G076300, Gorai.008G087100, Gorai.008G093900,
Gorai.008G129500, Gorai.008G137600, Gorai.008G150600, Gorai.008G184100, Gorai.008G191700, Gorai.008G193300, Gorai.008G204900, Gorai.008G219900, Gorai.008G220600, Gorai.008G224800, Gorai.008G239300, Gorai.008G267500, Gorai.008G267900, Gorai.008G269400, Gorai.008G269800, Gorai.008G276800, Gorai.009G017000, Gorai.009G026500, Gorai.009G035100, Gorai.009G050100, Gorai.009G056600, Gorai.009G073200, Gorai.009G078200, Gorai.009G136900, Gorai.009G139400,
Gorai.009G139500, Gorai.009G165800, Gorai.009G168300, Gorai.009G180200, Gorai.009G180400, Gorai.009G197500, Gorai.009G230400, Gorai.009G236200, Gorai.009G238000, Gorai.009G261600, Gorai.009G265000, Gorai.009G269400, Gorai.009G279000, Gorai.009G308900, Gorai.009G323500, Gorai.009G410500, Gorai.009G416800, Gorai.009G417600, Gorai.010G002500, Gorai.010G005500, Gorai.010G006700, Gorai.010G017200, Gorai.010G017300, Gorai.010G021800, Gorai.010G032200,
Gorai.010G037300, Gorai.010G046200, Gorai.010G055800, Gorai.010G078000, Gorai.010G078100, Gorai.010G086600, Gorai.010G108300, Gorai.010G108400, Gorai.010G124100, Gorai.010G146600, Gorai.010G153600, Gorai.010G157400, Gorai.010G176300, Gorai.010G190400, Gorai.010G210200, Gorai.010G221800, Gorai.010G237900, Gorai.010G239000, Gorai.010G244900, Gorai.011G002500, Gorai.011G004300, Gorai.011G010200, Gorai.011G014300, Gorai.011G020500, Gorai.011G020600,
Gorai.011G041900, Gorai.011G052400, Gorai.011G055500, Gorai.011G058300, Gorai.011G070100, Gorai.011G075200, Gorai.011G082300, Gorai.011G100900, Gorai.011G135500, Gorai.011G136400, Gorai.011G145000, Gorai.011G146300, Gorai.011G151200, Gorai.011G162900, Gorai.011G171600, Gorai.011G173700, Gorai.011G183600, Gorai.011G221700, Gorai.011G231300, Gorai.011G231500, Gorai.011G236900, Gorai.011G247500, Gorai.011G250300, Gorai.011G256200, Gorai.011G260700,
Gorai.011G269400, Gorai.011G278700, Gorai.012G015200, Gorai.012G018900, Gorai.012G021000, Gorai.012G038900, Gorai.012G044100, Gorai.012G067100, Gorai.012G077100, Gorai.012G081600, Gorai.012G111900, Gorai.012G118900, Gorai.012G129400, Gorai.012G132000, Gorai.012G132100, Gorai.012G132800, Gorai.012G144800, Gorai.012G164700, Gorai.012G165000, Gorai.012G165500, Gorai.012G166200, Gorai.013G002200, Gorai.013G002700, Gorai.013G029000, Gorai.013G050400,
Gorai.013G072800, Gorai.013G089500, Gorai.013G093500, Gorai.013G146100, Gorai.013G156100, Gorai.013G194800, Gorai.013G195200, Gorai.013G196400, Gorai.013G197300, Gorai.013G204300, Gorai.013G208600, Gorai.013G218100, Gorai.013G235600, Gorai.013G237700, Gorai.013G246600, Gorai.013G252200, Gorai.013G252300, Gorai.013G259400, Gorai.013G263400, Gorai.013G271100, Gorai.N011200, Gorai.N012900
